Pinene, camphor and geraniol degradation - Herbaspirillum rubrisubalbicans
KEGG pathway hrb00907
Organism: Herbaspirillum rubrisubalbicans (Prokaryotes > Bacteria > Betaproteobacteria > Herbaspirillum)
The steps and any description are KEGG's general ones. This genome's genes are matched to them by orthology.
Class: Metabolism > Metabolism of terpenoids and polyketides

## Reactions
- 3-Hydroxy-3-(4-methylpent-3-en-1-yl)glutaryl-CoA => 7-Methyl-3-oxo-6-octenoyl-CoA. 3-Hydroxy-3-(4-methylpent-3-en-1-yl)glutaryl-CoA <=> 7-Methyl-3-oxo-6-octenoyl-CoA + Acetate (R08090, EC 4.1.3.4). Catalysed by hydroxymethylglutaryl-CoA lyase: Hrubri_4640.
- 7-Methyl-3-oxo-6-octenoyl-CoA => 5-Methylhex-4-enoyl-CoA. 7-Methyl-3-oxo-6-octenoyl-CoA + CoA <=> 5-Methylhex-4-enoyl-CoA + Acetyl-CoA (R08091, EC 2.3.1.16). Catalysed by acetyl-CoA acyltransferase: phbA (Hrubri_0240).
- (2E)-5-Methylhexa-2,4-dienoyl-CoA => 3-Hydroxy-5-methylhex-4-enoyl-CoA. (2E)-5-Methylhexa-2,4-dienoyl-CoA + H2O <=> 3-Hydroxy-5-methylhex-4-enoyl-CoA (R08093, EC 4.2.1.17). Catalysed by enoyl-CoA hydratase: paaF (Hrubri_3851), Hrubri_4068.
- 5-Methyl-3-oxo-4-hexenoyl-CoA => 3-Methylcrotonyl-CoA. 5-Methyl-3-oxo-4-hexenoyl-CoA + CoA <=> 3-Methylcrotonyl-CoA + Acetyl-CoA (R08095, EC 2.3.1.16). Catalysed by acetyl-CoA acyltransferase: phbA.
- cis-2-Methyl-5-isopropylhexa-2,5-dienoyl-CoA => 3-Hydroxy-2,6-dimethyl-5-methylene-heptanoyl-CoA. cis-2-Methyl-5-isopropylhexa-2,5-dienoyl-CoA + H2O <=> 3-Hydroxy-2,6-dimethyl-5-methylene-heptanoyl-CoA (R06411, EC 4.2.1.17). Catalysed by enoyl-CoA hydratase: paaF, Hrubri_4068.
- trans-2-Methyl-5-isopropylhexa-2,5-dienoyl-CoA => 3-Hydroxy-2,6-dimethyl-5-methylene-heptanoyl-CoA. trans-2-Methyl-5-isopropylhexa-2,5-dienoyl-CoA + H2O <=> 3-Hydroxy-2,6-dimethyl-5-methylene-heptanoyl-CoA (R06412, EC 4.2.1.17). Catalysed by enoyl-CoA hydratase: paaF, Hrubri_4068.
